Phospholipid metabolism in Leucobacter denitrificans

Class: Lipid metabolism. Proteins placed by automatic annotation (unreviewed entries).

Other members. Genes: pgsA (H9L06_00005, A0A7G9S4Q4)
